R3HDM2: predicted functional interactions
Reactome functional interaction network. Organism: Homo sapiens.

R3HDM2 has a predicted functional interaction (classifier score) with R3HDM1 (0.89).